Isopentenyl diphosphate biosynthesis via mevalonate pathway in Anisakis simplex

Class: Isoprenoid biosynthesis. Proteins placed by automatic annotation (unreviewed entries).

Other members. Genes: ASIM_LOCUS7739 (A0A0M3JK04), ASIM_LOCUS17298 (A0A0M3KAA0)
